Regulon: TRIUR3_32168 targets (part 3 of 4)
Species: Triticum urartu
Database: PlantRegMap
Method: promoter scan with the factor's binding motif, no further support

Genes with the motif in their promoter, continued:
TRIUR3_18257, TRIUR3_18267, TRIUR3_18268, TRIUR3_18270, TRIUR3_18273, TRIUR3_18276, TRIUR3_18281, TRIUR3_18290, TRIUR3_18297, TRIUR3_18305, TRIUR3_18314, TRIUR3_18315, TRIUR3_18319, TRIUR3_18320, TRIUR3_18324, TRIUR3_18332, TRIUR3_18333, TRIUR3_18344, TRIUR3_18345, TRIUR3_18352, TRIUR3_18354, TRIUR3_18360, TRIUR3_18363, TRIUR3_18366, TRIUR3_18370,
TRIUR3_18387, TRIUR3_18391, TRIUR3_18395, TRIUR3_18399, TRIUR3_18401, TRIUR3_18403, TRIUR3_18410, TRIUR3_18411, TRIUR3_18413, TRIUR3_18418, TRIUR3_18419, TRIUR3_18425, TRIUR3_18427, TRIUR3_18431, TRIUR3_18432, TRIUR3_18434, TRIUR3_18439, TRIUR3_18444, TRIUR3_18445, TRIUR3_18448, TRIUR3_18454, TRIUR3_18461, TRIUR3_18464, TRIUR3_18468, TRIUR3_18472,
TRIUR3_18476, TRIUR3_18478, TRIUR3_18485, TRIUR3_18489, TRIUR3_18493, TRIUR3_18494, TRIUR3_18498, TRIUR3_18499, TRIUR3_18510, TRIUR3_18511, TRIUR3_18512, TRIUR3_18517, TRIUR3_18523, TRIUR3_18525, TRIUR3_18529, TRIUR3_18532, TRIUR3_18542, TRIUR3_18546, TRIUR3_18547, TRIUR3_18550, TRIUR3_18554, TRIUR3_18556, TRIUR3_18559, TRIUR3_18560, TRIUR3_18561,
TRIUR3_18563, TRIUR3_18567, TRIUR3_18568, TRIUR3_18572, TRIUR3_18576, TRIUR3_18581, TRIUR3_18587, TRIUR3_18594, TRIUR3_18595, TRIUR3_18596, TRIUR3_18598, TRIUR3_18600, TRIUR3_18604, TRIUR3_18608, TRIUR3_18611, TRIUR3_18614, TRIUR3_18615, TRIUR3_18619, TRIUR3_18621, TRIUR3_18628, TRIUR3_18633, TRIUR3_18634, TRIUR3_18640, TRIUR3_18655, TRIUR3_18659,
TRIUR3_18661, TRIUR3_18662, TRIUR3_18666, TRIUR3_18674, TRIUR3_18679, TRIUR3_18681, TRIUR3_18690, TRIUR3_18691, TRIUR3_18695, TRIUR3_18701, TRIUR3_18705, TRIUR3_18708, TRIUR3_18709, TRIUR3_18713, TRIUR3_18714, TRIUR3_18716, TRIUR3_18718, TRIUR3_18727, TRIUR3_18733, TRIUR3_18737, TRIUR3_18738, TRIUR3_18740, TRIUR3_18745, TRIUR3_18746, TRIUR3_18748,
TRIUR3_18751, TRIUR3_18752, TRIUR3_18761, TRIUR3_18769, TRIUR3_18776, TRIUR3_18777, TRIUR3_18780, TRIUR3_18783, TRIUR3_18786, TRIUR3_18790, TRIUR3_18791, TRIUR3_18796, TRIUR3_18798, TRIUR3_18800, TRIUR3_18805, TRIUR3_18812, TRIUR3_18818, TRIUR3_18825, TRIUR3_18829, TRIUR3_18834, TRIUR3_18837, TRIUR3_18844, TRIUR3_18845, TRIUR3_18847, TRIUR3_18850,
TRIUR3_18854, TRIUR3_18855, TRIUR3_18859, TRIUR3_18869, TRIUR3_18892, TRIUR3_18898, TRIUR3_18909, TRIUR3_18915, TRIUR3_18917, TRIUR3_18918, TRIUR3_18919, TRIUR3_18922, TRIUR3_18928, TRIUR3_18929, TRIUR3_18938, TRIUR3_18956, TRIUR3_18968, TRIUR3_18975, TRIUR3_18980, TRIUR3_18981, TRIUR3_18985, TRIUR3_18988, TRIUR3_18990, TRIUR3_18991, TRIUR3_19004,
TRIUR3_19010, TRIUR3_19014, TRIUR3_19018, TRIUR3_19024, TRIUR3_19026, TRIUR3_19027, TRIUR3_19029, TRIUR3_19037, TRIUR3_19039, TRIUR3_19044, TRIUR3_19046, TRIUR3_19047, TRIUR3_19052, TRIUR3_19063, TRIUR3_19066, TRIUR3_19067, TRIUR3_19068, TRIUR3_19069, TRIUR3_19071, TRIUR3_19073, TRIUR3_19078, TRIUR3_19081, TRIUR3_19088, TRIUR3_19091, TRIUR3_19093,
TRIUR3_19108, TRIUR3_19115, TRIUR3_19116, TRIUR3_19118, TRIUR3_19121, TRIUR3_19123, TRIUR3_19125, TRIUR3_19140, TRIUR3_19149, TRIUR3_19156, TRIUR3_19162, TRIUR3_19164, TRIUR3_19167, TRIUR3_19173, TRIUR3_19187, TRIUR3_19190, TRIUR3_19200, TRIUR3_19201, TRIUR3_19203, TRIUR3_19206, TRIUR3_19209, TRIUR3_19211, TRIUR3_19220, TRIUR3_19222, TRIUR3_19224,
TRIUR3_19225, TRIUR3_19231, TRIUR3_19233, TRIUR3_19235, TRIUR3_19239, TRIUR3_19242, TRIUR3_19246, TRIUR3_19249, TRIUR3_19250, TRIUR3_19251, TRIUR3_19274, TRIUR3_19277, TRIUR3_19278, TRIUR3_19279, TRIUR3_19282, TRIUR3_19287, TRIUR3_19291, TRIUR3_19300, TRIUR3_19302, TRIUR3_19305, TRIUR3_19310, TRIUR3_19312, TRIUR3_19315, TRIUR3_19316, TRIUR3_19320,
TRIUR3_19322, TRIUR3_19333, TRIUR3_19341, TRIUR3_19356, TRIUR3_19358, TRIUR3_19359, TRIUR3_19360, TRIUR3_19362, TRIUR3_19363, TRIUR3_19364, TRIUR3_19368, TRIUR3_19371, TRIUR3_19378, TRIUR3_19380, TRIUR3_19382, TRIUR3_19390, TRIUR3_19391, TRIUR3_19395, TRIUR3_19397, TRIUR3_19398, TRIUR3_19404, TRIUR3_19406, TRIUR3_19409, TRIUR3_19411, TRIUR3_19414,
TRIUR3_19415, TRIUR3_19429, TRIUR3_19435, TRIUR3_19446, TRIUR3_19449, TRIUR3_19451, TRIUR3_19454, TRIUR3_19457, TRIUR3_19458, TRIUR3_19459, TRIUR3_19463, TRIUR3_19466, TRIUR3_19467, TRIUR3_19473, TRIUR3_19477, TRIUR3_19479, TRIUR3_19487, TRIUR3_19503, TRIUR3_19511, TRIUR3_19515, TRIUR3_19516, TRIUR3_19525, TRIUR3_19530, TRIUR3_19532, TRIUR3_19535,
TRIUR3_19537, TRIUR3_19538, TRIUR3_19540, TRIUR3_19548, TRIUR3_19549, TRIUR3_19554, TRIUR3_19559, TRIUR3_19560, TRIUR3_19562, TRIUR3_19563, TRIUR3_19565, TRIUR3_19570, TRIUR3_19571, TRIUR3_19573, TRIUR3_19586, TRIUR3_19608, TRIUR3_19611, TRIUR3_19614, TRIUR3_19617, TRIUR3_19622, TRIUR3_19631, TRIUR3_19637, TRIUR3_19638, TRIUR3_19639, TRIUR3_19641,
TRIUR3_19655, TRIUR3_19656, TRIUR3_19657, TRIUR3_19662, TRIUR3_19668, TRIUR3_19671, TRIUR3_19677, TRIUR3_19679, TRIUR3_19682, TRIUR3_19683, TRIUR3_19692, TRIUR3_19693, TRIUR3_19705, TRIUR3_19707, TRIUR3_19709, TRIUR3_19710, TRIUR3_19712, TRIUR3_19713, TRIUR3_19714, TRIUR3_19716, TRIUR3_19718, TRIUR3_19738, TRIUR3_19751, TRIUR3_19753, TRIUR3_19754,
TRIUR3_19762, TRIUR3_19764, TRIUR3_19768, TRIUR3_19770, TRIUR3_19771, TRIUR3_19773, TRIUR3_19780, TRIUR3_19795, TRIUR3_19797, TRIUR3_19801, TRIUR3_19805, TRIUR3_19807, TRIUR3_19808, TRIUR3_19810, TRIUR3_19814, TRIUR3_19825, TRIUR3_19838, TRIUR3_19851, TRIUR3_19852, TRIUR3_19856, TRIUR3_19857, TRIUR3_19864, TRIUR3_19867, TRIUR3_19875, TRIUR3_19877,
TRIUR3_19887, TRIUR3_19888, TRIUR3_19892, TRIUR3_19895, TRIUR3_19897, TRIUR3_19899, TRIUR3_19901, TRIUR3_19907, TRIUR3_19915, TRIUR3_19916, TRIUR3_19919, TRIUR3_19921, TRIUR3_19924, TRIUR3_19928, TRIUR3_19939, TRIUR3_19949, TRIUR3_19950, TRIUR3_19957, TRIUR3_19962, TRIUR3_19965, TRIUR3_19971, TRIUR3_19975, TRIUR3_19986, TRIUR3_19996, TRIUR3_19997,
TRIUR3_20002, TRIUR3_20006, TRIUR3_20007, TRIUR3_20008, TRIUR3_20010, TRIUR3_20020, TRIUR3_20026, TRIUR3_20033, TRIUR3_20036, TRIUR3_20045, TRIUR3_20047, TRIUR3_20054, TRIUR3_20055, TRIUR3_20069, TRIUR3_20073, TRIUR3_20079, TRIUR3_20092, TRIUR3_20112, TRIUR3_20113, TRIUR3_20114, TRIUR3_20122, TRIUR3_20126, TRIUR3_20130, TRIUR3_20138, TRIUR3_20139,
TRIUR3_20140, TRIUR3_20142, TRIUR3_20145, TRIUR3_20153, TRIUR3_20165, TRIUR3_20177, TRIUR3_20178, TRIUR3_20180, TRIUR3_20187, TRIUR3_20200, TRIUR3_20208, TRIUR3_20211, TRIUR3_20213, TRIUR3_20228, TRIUR3_20230, TRIUR3_20234, TRIUR3_20235, TRIUR3_20237, TRIUR3_20240, TRIUR3_20244, TRIUR3_20248, TRIUR3_20251, TRIUR3_20256, TRIUR3_20266, TRIUR3_20275,
TRIUR3_20277, TRIUR3_20283, TRIUR3_20284, TRIUR3_20288, TRIUR3_20296, TRIUR3_20314, TRIUR3_20318, TRIUR3_20320, TRIUR3_20326, TRIUR3_20329, TRIUR3_20330, TRIUR3_20333, TRIUR3_20335, TRIUR3_20342, TRIUR3_20343, TRIUR3_20360, TRIUR3_20361, TRIUR3_20362, TRIUR3_20364, TRIUR3_20368, TRIUR3_20369, TRIUR3_20371, TRIUR3_20372, TRIUR3_20374, TRIUR3_20376,
TRIUR3_20386, TRIUR3_20391, TRIUR3_20403, TRIUR3_20405, TRIUR3_20406, TRIUR3_20409, TRIUR3_20412, TRIUR3_20417, TRIUR3_20418, TRIUR3_20419, TRIUR3_20424, TRIUR3_20427, TRIUR3_20428, TRIUR3_20432, TRIUR3_20435, TRIUR3_20436, TRIUR3_20439, TRIUR3_20440, TRIUR3_20458, TRIUR3_20461, TRIUR3_20467, TRIUR3_20484, TRIUR3_20486, TRIUR3_20494, TRIUR3_20495,
TRIUR3_20496, TRIUR3_20498, TRIUR3_20501, TRIUR3_20506, TRIUR3_20513, TRIUR3_20515, TRIUR3_20517, TRIUR3_20519, TRIUR3_20526, TRIUR3_20527, TRIUR3_20541, TRIUR3_20546, TRIUR3_20548, TRIUR3_20550, TRIUR3_20551, TRIUR3_20560, TRIUR3_20565, TRIUR3_20569, TRIUR3_20578, TRIUR3_20585, TRIUR3_20586, TRIUR3_20588, TRIUR3_20589, TRIUR3_20590, TRIUR3_20591,
TRIUR3_20592, TRIUR3_20596, TRIUR3_20603, TRIUR3_20610, TRIUR3_20612, TRIUR3_20613, TRIUR3_20627, TRIUR3_20628, TRIUR3_20629, TRIUR3_20634, TRIUR3_20638, TRIUR3_20643, TRIUR3_20648, TRIUR3_20652, TRIUR3_20656, TRIUR3_20660, TRIUR3_20661, TRIUR3_20674, TRIUR3_20679, TRIUR3_20682, TRIUR3_20688, TRIUR3_20690, TRIUR3_20695, TRIUR3_20698, TRIUR3_20701,
TRIUR3_20703, TRIUR3_20705, TRIUR3_20712, TRIUR3_20717, TRIUR3_20718, TRIUR3_20722, TRIUR3_20726, TRIUR3_20727, TRIUR3_20731, TRIUR3_20733, TRIUR3_20737, TRIUR3_20739, TRIUR3_20740, TRIUR3_20741, TRIUR3_20743, TRIUR3_20754, TRIUR3_20755, TRIUR3_20758, TRIUR3_20765, TRIUR3_20767, TRIUR3_20774, TRIUR3_20776, TRIUR3_20777, TRIUR3_20778, TRIUR3_20781,
TRIUR3_20786, TRIUR3_20790, TRIUR3_20794, TRIUR3_20795, TRIUR3_20797, TRIUR3_20803, TRIUR3_20807, TRIUR3_20815, TRIUR3_20817, TRIUR3_20825, TRIUR3_20844, TRIUR3_20852, TRIUR3_20861, TRIUR3_20864, TRIUR3_20865, TRIUR3_20866, TRIUR3_20869, TRIUR3_20872, TRIUR3_20875, TRIUR3_20882, TRIUR3_20885, TRIUR3_20895, TRIUR3_20898, TRIUR3_20901, TRIUR3_20902,
TRIUR3_20911, TRIUR3_20913, TRIUR3_20915, TRIUR3_20919, TRIUR3_20923, TRIUR3_20930, TRIUR3_20938, TRIUR3_20945, TRIUR3_20946, TRIUR3_20948, TRIUR3_20952, TRIUR3_20953, TRIUR3_20955, TRIUR3_20972, TRIUR3_20978, TRIUR3_20979, TRIUR3_20982, TRIUR3_20985, TRIUR3_20996, TRIUR3_21001, TRIUR3_21004, TRIUR3_21011, TRIUR3_21013, TRIUR3_21021, TRIUR3_21023,
TRIUR3_21029, TRIUR3_21033, TRIUR3_21037, TRIUR3_21041, TRIUR3_21049, TRIUR3_21052, TRIUR3_21053, TRIUR3_21058, TRIUR3_21061, TRIUR3_21065, TRIUR3_21069, TRIUR3_21073, TRIUR3_21074, TRIUR3_21075, TRIUR3_21076, TRIUR3_21084, TRIUR3_21088, TRIUR3_21090, TRIUR3_21097, TRIUR3_21109, TRIUR3_21110, TRIUR3_21118, TRIUR3_21120, TRIUR3_21128, TRIUR3_21135,
TRIUR3_21152, TRIUR3_21153, TRIUR3_21159, TRIUR3_21161, TRIUR3_21162, TRIUR3_21164, TRIUR3_21168, TRIUR3_21170, TRIUR3_21176, TRIUR3_21177, TRIUR3_21192, TRIUR3_21196, TRIUR3_21204, TRIUR3_21210, TRIUR3_21213, TRIUR3_21227, TRIUR3_21228, TRIUR3_21229, TRIUR3_21233, TRIUR3_21236, TRIUR3_21237, TRIUR3_21239, TRIUR3_21240, TRIUR3_21243, TRIUR3_21250,
TRIUR3_21254, TRIUR3_21258, TRIUR3_21259, TRIUR3_21265, TRIUR3_21272, TRIUR3_21275, TRIUR3_21280, TRIUR3_21287, TRIUR3_21292, TRIUR3_21301, TRIUR3_21306, TRIUR3_21309, TRIUR3_21312, TRIUR3_21318, TRIUR3_21319, TRIUR3_21321, TRIUR3_21322, TRIUR3_21327, TRIUR3_21333, TRIUR3_21334, TRIUR3_21335, TRIUR3_21338, TRIUR3_21339, TRIUR3_21342, TRIUR3_21347,
TRIUR3_21351, TRIUR3_21353, TRIUR3_21354, TRIUR3_21360, TRIUR3_21363, TRIUR3_21367, TRIUR3_21370, TRIUR3_21376, TRIUR3_21382, TRIUR3_21392, TRIUR3_21402, TRIUR3_21407, TRIUR3_21419, TRIUR3_21422, TRIUR3_21424, TRIUR3_21430, TRIUR3_21437, TRIUR3_21439, TRIUR3_21443, TRIUR3_21450, TRIUR3_21453, TRIUR3_21454, TRIUR3_21457, TRIUR3_21464, TRIUR3_21469,
TRIUR3_21477, TRIUR3_21478, TRIUR3_21493, TRIUR3_21495, TRIUR3_21522, TRIUR3_21527, TRIUR3_21532, TRIUR3_21542, TRIUR3_21546, TRIUR3_21550, TRIUR3_21553, TRIUR3_21568, TRIUR3_21572, TRIUR3_21578, TRIUR3_21581, TRIUR3_21585, TRIUR3_21586, TRIUR3_21589, TRIUR3_21607, TRIUR3_21612, TRIUR3_21614, TRIUR3_21620, TRIUR3_21621, TRIUR3_21630, TRIUR3_21631,
TRIUR3_21634, TRIUR3_21635, TRIUR3_21636, TRIUR3_21641, TRIUR3_21644, TRIUR3_21646, TRIUR3_21647, TRIUR3_21648, TRIUR3_21650, TRIUR3_21651, TRIUR3_21652, TRIUR3_21657, TRIUR3_21665, TRIUR3_21668, TRIUR3_21669, TRIUR3_21671, TRIUR3_21672, TRIUR3_21673, TRIUR3_21684, TRIUR3_21691, TRIUR3_21695, TRIUR3_21700, TRIUR3_21705, TRIUR3_21714, TRIUR3_21717,
TRIUR3_21728, TRIUR3_21733, TRIUR3_21740, TRIUR3_21741, TRIUR3_21744, TRIUR3_21752, TRIUR3_21753, TRIUR3_21762, TRIUR3_21769, TRIUR3_21782, TRIUR3_21788, TRIUR3_21802, TRIUR3_21803, TRIUR3_21811, TRIUR3_21812, TRIUR3_21813, TRIUR3_21820, TRIUR3_21822, TRIUR3_21830, TRIUR3_21832, TRIUR3_21833, TRIUR3_21840, TRIUR3_21847, TRIUR3_21855, TRIUR3_21861,
TRIUR3_21864, TRIUR3_21869, TRIUR3_21871, TRIUR3_21877, TRIUR3_21881, TRIUR3_21885, TRIUR3_21886, TRIUR3_21888, TRIUR3_21904, TRIUR3_21907, TRIUR3_21920, TRIUR3_21926, TRIUR3_21929, TRIUR3_21932, TRIUR3_21935, TRIUR3_21937, TRIUR3_21938, TRIUR3_21940, TRIUR3_21941, TRIUR3_21956, TRIUR3_21959, TRIUR3_21961, TRIUR3_21962, TRIUR3_21963, TRIUR3_21964,
TRIUR3_21968, TRIUR3_21970, TRIUR3_21973, TRIUR3_21986, TRIUR3_21988, TRIUR3_21991, TRIUR3_21994, TRIUR3_21996, TRIUR3_21998, TRIUR3_22000, TRIUR3_22001, TRIUR3_22010, TRIUR3_22011, TRIUR3_22015, TRIUR3_22019, TRIUR3_22026, TRIUR3_22027, TRIUR3_22028, TRIUR3_22029, TRIUR3_22030, TRIUR3_22032, TRIUR3_22036, TRIUR3_22037, TRIUR3_22039, TRIUR3_22040,
TRIUR3_22042, TRIUR3_22046, TRIUR3_22048, TRIUR3_22051, TRIUR3_22052, TRIUR3_22057, TRIUR3_22058, TRIUR3_22063, TRIUR3_22069, TRIUR3_22072, TRIUR3_22080, TRIUR3_22083, TRIUR3_22088, TRIUR3_22089, TRIUR3_22091, TRIUR3_22093, TRIUR3_22096, TRIUR3_22099, TRIUR3_22105, TRIUR3_22111, TRIUR3_22113, TRIUR3_22116, TRIUR3_22117, TRIUR3_22124, TRIUR3_22126,
TRIUR3_22128, TRIUR3_22129, TRIUR3_22133, TRIUR3_22134, TRIUR3_22135, TRIUR3_22136, TRIUR3_22139, TRIUR3_22140, TRIUR3_22145, TRIUR3_22156, TRIUR3_22159, TRIUR3_22163, TRIUR3_22165, TRIUR3_22166, TRIUR3_22169, TRIUR3_22171, TRIUR3_22172, TRIUR3_22175, TRIUR3_22176, TRIUR3_22177, TRIUR3_22185, TRIUR3_22189, TRIUR3_22191, TRIUR3_22194, TRIUR3_22196,
TRIUR3_22197, TRIUR3_22199, TRIUR3_22200, TRIUR3_22201, TRIUR3_22204, TRIUR3_22205, TRIUR3_22206, TRIUR3_22211, TRIUR3_22215, TRIUR3_22222, TRIUR3_22225, TRIUR3_22230, TRIUR3_22231, TRIUR3_22246, TRIUR3_22251, TRIUR3_22254, TRIUR3_22255, TRIUR3_22256, TRIUR3_22257, TRIUR3_22258, TRIUR3_22264, TRIUR3_22278, TRIUR3_22279, TRIUR3_22281, TRIUR3_22287,
TRIUR3_22288, TRIUR3_22290, TRIUR3_22291, TRIUR3_22293, TRIUR3_22298, TRIUR3_22303, TRIUR3_22304, TRIUR3_22308, TRIUR3_22317, TRIUR3_22321, TRIUR3_22327, TRIUR3_22338, TRIUR3_22339, TRIUR3_22350, TRIUR3_22353, TRIUR3_22356, TRIUR3_22365, TRIUR3_22367, TRIUR3_22370, TRIUR3_22376, TRIUR3_22377, TRIUR3_22378, TRIUR3_22383, TRIUR3_22384, TRIUR3_22395,
TRIUR3_22404, TRIUR3_22405, TRIUR3_22408, TRIUR3_22409, TRIUR3_22413, TRIUR3_22422, TRIUR3_22429, TRIUR3_22430, TRIUR3_22434, TRIUR3_22436, TRIUR3_22447, TRIUR3_22453, TRIUR3_22456, TRIUR3_22459, TRIUR3_22460, TRIUR3_22465, TRIUR3_22471, TRIUR3_22477, TRIUR3_22478, TRIUR3_22479, TRIUR3_22483, TRIUR3_22485, TRIUR3_22491, TRIUR3_22492, TRIUR3_22497,
TRIUR3_22498, TRIUR3_22499, TRIUR3_22507, TRIUR3_22514, TRIUR3_22518, TRIUR3_22525, TRIUR3_22534, TRIUR3_22535, TRIUR3_22538, TRIUR3_22539, TRIUR3_22548, TRIUR3_22558, TRIUR3_22559, TRIUR3_22572, TRIUR3_22576, TRIUR3_22579, TRIUR3_22580, TRIUR3_22582, TRIUR3_22583, TRIUR3_22588, TRIUR3_22590, TRIUR3_22594, TRIUR3_22597, TRIUR3_22607, TRIUR3_22608,
TRIUR3_22614, TRIUR3_22615, TRIUR3_22618, TRIUR3_22620, TRIUR3_22621, TRIUR3_22625, TRIUR3_22630, TRIUR3_22631, TRIUR3_22633, TRIUR3_22636, TRIUR3_22647, TRIUR3_22651, TRIUR3_22660, TRIUR3_22670, TRIUR3_22679, TRIUR3_22680, TRIUR3_22687, TRIUR3_22688, TRIUR3_22696, TRIUR3_22704, TRIUR3_22710, TRIUR3_22724, TRIUR3_22725, TRIUR3_22727, TRIUR3_22733,
TRIUR3_22738, TRIUR3_22743, TRIUR3_22751, TRIUR3_22753, TRIUR3_22754, TRIUR3_22766, TRIUR3_22767, TRIUR3_22768, TRIUR3_22769, TRIUR3_22777, TRIUR3_22782, TRIUR3_22787, TRIUR3_22791, TRIUR3_22795, TRIUR3_22797, TRIUR3_22813, TRIUR3_22817, TRIUR3_22818, TRIUR3_22821, TRIUR3_22830, TRIUR3_22832, TRIUR3_22833, TRIUR3_22834, TRIUR3_22838, TRIUR3_22842,
TRIUR3_22849, TRIUR3_22850, TRIUR3_22851, TRIUR3_22853, TRIUR3_22858, TRIUR3_22865, TRIUR3_22867, TRIUR3_22868, TRIUR3_22871, TRIUR3_22875, TRIUR3_22878, TRIUR3_22879, TRIUR3_22883, TRIUR3_22885, TRIUR3_22890, TRIUR3_22891, TRIUR3_22892, TRIUR3_22894, TRIUR3_22895, TRIUR3_22896, TRIUR3_22898, TRIUR3_22905, TRIUR3_22906, TRIUR3_22908, TRIUR3_22909,
TRIUR3_22913, TRIUR3_22914, TRIUR3_22934, TRIUR3_22938, TRIUR3_22945, TRIUR3_22953, TRIUR3_22956, TRIUR3_22957, TRIUR3_22970, TRIUR3_22974, TRIUR3_22975, TRIUR3_22976, TRIUR3_22977, TRIUR3_22978, TRIUR3_22982, TRIUR3_22985, TRIUR3_22987, TRIUR3_22988, TRIUR3_22991, TRIUR3_23000, TRIUR3_23005, TRIUR3_23010, TRIUR3_23014, TRIUR3_23025, TRIUR3_23037,
TRIUR3_23041, TRIUR3_23047, TRIUR3_23049, TRIUR3_23050, TRIUR3_23051, TRIUR3_23071, TRIUR3_23079, TRIUR3_23081, TRIUR3_23092, TRIUR3_23094, TRIUR3_23096, TRIUR3_23100, TRIUR3_23101, TRIUR3_23103, TRIUR3_23104, TRIUR3_23105, TRIUR3_23106, TRIUR3_23119, TRIUR3_23129, TRIUR3_23131, TRIUR3_23140, TRIUR3_23149, TRIUR3_23155, TRIUR3_23160, TRIUR3_23163,
TRIUR3_23179, TRIUR3_23181, TRIUR3_23182, TRIUR3_23195, TRIUR3_23202, TRIUR3_23207, TRIUR3_23209, TRIUR3_23215, TRIUR3_23221, TRIUR3_23227, TRIUR3_23231, TRIUR3_23240, TRIUR3_23243, TRIUR3_23247, TRIUR3_23259, TRIUR3_23263, TRIUR3_23266, TRIUR3_23272, TRIUR3_23274, TRIUR3_23275, TRIUR3_23277, TRIUR3_23278, TRIUR3_23279, TRIUR3_23283, TRIUR3_23287,
TRIUR3_23298, TRIUR3_23304, TRIUR3_23308, TRIUR3_23310, TRIUR3_23311, TRIUR3_23312, TRIUR3_23315, TRIUR3_23321, TRIUR3_23322, TRIUR3_23323, TRIUR3_23331, TRIUR3_23335, TRIUR3_23338, TRIUR3_23347, TRIUR3_23348, TRIUR3_23349, TRIUR3_23358, TRIUR3_23359, TRIUR3_23376, TRIUR3_23379, TRIUR3_23389, TRIUR3_23399, TRIUR3_23400, TRIUR3_23403, TRIUR3_23405,
TRIUR3_23409, TRIUR3_23411, TRIUR3_23413, TRIUR3_23421, TRIUR3_23428, TRIUR3_23433, TRIUR3_23434, TRIUR3_23441, TRIUR3_23445, TRIUR3_23452, TRIUR3_23456, TRIUR3_23474, TRIUR3_23481, TRIUR3_23485, TRIUR3_23486, TRIUR3_23488, TRIUR3_23499, TRIUR3_23500, TRIUR3_23501, TRIUR3_23512, TRIUR3_23513, TRIUR3_23516, TRIUR3_23521, TRIUR3_23522, TRIUR3_23523,
TRIUR3_23542, TRIUR3_23546, TRIUR3_23555, TRIUR3_23568, TRIUR3_23573, TRIUR3_23583, TRIUR3_23584, TRIUR3_23586, TRIUR3_23588, TRIUR3_23596, TRIUR3_23598, TRIUR3_23600, TRIUR3_23601, TRIUR3_23602, TRIUR3_23606, TRIUR3_23611, TRIUR3_23615, TRIUR3_23624, TRIUR3_23625, TRIUR3_23626, TRIUR3_23629, TRIUR3_23630, TRIUR3_23632, TRIUR3_23636, TRIUR3_23640,
TRIUR3_23641, TRIUR3_23642, TRIUR3_23643, TRIUR3_23646, TRIUR3_23653, TRIUR3_23657, TRIUR3_23658, TRIUR3_23659, TRIUR3_23661, TRIUR3_23676, TRIUR3_23682, TRIUR3_23683, TRIUR3_23685, TRIUR3_23686, TRIUR3_23687, TRIUR3_23689, TRIUR3_23690, TRIUR3_23701, TRIUR3_23704, TRIUR3_23715, TRIUR3_23716, TRIUR3_23721, TRIUR3_23729, TRIUR3_23731, TRIUR3_23735,
TRIUR3_23740, TRIUR3_23741, TRIUR3_23747, TRIUR3_23754, TRIUR3_23758, TRIUR3_23765, TRIUR3_23776, TRIUR3_23789, TRIUR3_23794, TRIUR3_23800, TRIUR3_23802, TRIUR3_23803, TRIUR3_23808, TRIUR3_23814, TRIUR3_23817, TRIUR3_23821, TRIUR3_23823, TRIUR3_23824, TRIUR3_23831, TRIUR3_23836, TRIUR3_23837, TRIUR3_23839, TRIUR3_23840, TRIUR3_23842, TRIUR3_23844,
TRIUR3_23846, TRIUR3_23848, TRIUR3_23854, TRIUR3_23855, TRIUR3_23864, TRIUR3_23865, TRIUR3_23868, TRIUR3_23874, TRIUR3_23882, TRIUR3_23886, TRIUR3_23889, TRIUR3_23891, TRIUR3_23892, TRIUR3_23897, TRIUR3_23906, TRIUR3_23909, TRIUR3_23910, TRIUR3_23911, TRIUR3_23920, TRIUR3_23922, TRIUR3_23927, TRIUR3_23930, TRIUR3_23931, TRIUR3_23935, TRIUR3_23936,
TRIUR3_23937, TRIUR3_23941, TRIUR3_23943, TRIUR3_23945, TRIUR3_23953, TRIUR3_23954, TRIUR3_23960, TRIUR3_23973, TRIUR3_23978, TRIUR3_23979, TRIUR3_23986, TRIUR3_23990, TRIUR3_23993, TRIUR3_23995, TRIUR3_23997, TRIUR3_24002, TRIUR3_24003, TRIUR3_24004, TRIUR3_24005, TRIUR3_24006, TRIUR3_24007, TRIUR3_24014, TRIUR3_24016, TRIUR3_24018, TRIUR3_24022,
TRIUR3_24029, TRIUR3_24035, TRIUR3_24036, TRIUR3_24040, TRIUR3_24050, TRIUR3_24057, TRIUR3_24064, TRIUR3_24065, TRIUR3_24073, TRIUR3_24080, TRIUR3_24083, TRIUR3_24088, TRIUR3_24091, TRIUR3_24094, TRIUR3_24097, TRIUR3_24098, TRIUR3_24103, TRIUR3_24110, TRIUR3_24111, TRIUR3_24115, TRIUR3_24116, TRIUR3_24123, TRIUR3_24127, TRIUR3_24140, TRIUR3_24142,
TRIUR3_24143, TRIUR3_24164, TRIUR3_24167, TRIUR3_24168, TRIUR3_24173, TRIUR3_24176, TRIUR3_24177, TRIUR3_24189, TRIUR3_24194, TRIUR3_24197, TRIUR3_24199, TRIUR3_24217, TRIUR3_24220, TRIUR3_24221, TRIUR3_24223, TRIUR3_24226, TRIUR3_24231, TRIUR3_24239, TRIUR3_24240, TRIUR3_24245, TRIUR3_24254, TRIUR3_24259, TRIUR3_24265, TRIUR3_24268, TRIUR3_24271,
TRIUR3_24279, TRIUR3_24280, TRIUR3_24281, TRIUR3_24290, TRIUR3_24291, TRIUR3_24294, TRIUR3_24308, TRIUR3_24312, TRIUR3_24313, TRIUR3_24314, TRIUR3_24317, TRIUR3_24318, TRIUR3_24320, TRIUR3_24322, TRIUR3_24326, TRIUR3_24329, TRIUR3_24340, TRIUR3_24343, TRIUR3_24346, TRIUR3_24355, TRIUR3_24357, TRIUR3_24358, TRIUR3_24367, TRIUR3_24369, TRIUR3_24370,
TRIUR3_24372, TRIUR3_24377, TRIUR3_24379, TRIUR3_24380, TRIUR3_24383, TRIUR3_24386, TRIUR3_24391, TRIUR3_24399, TRIUR3_24402, TRIUR3_24403, TRIUR3_24404, TRIUR3_24409, TRIUR3_24410, TRIUR3_24411, TRIUR3_24418, TRIUR3_24420, TRIUR3_24422, TRIUR3_24425, TRIUR3_24431, TRIUR3_24441, TRIUR3_24442, TRIUR3_24445, TRIUR3_24454, TRIUR3_24455, TRIUR3_24456,
TRIUR3_24457, TRIUR3_24463, TRIUR3_24467, TRIUR3_24468, TRIUR3_24470, TRIUR3_24474, TRIUR3_24476, TRIUR3_24482, TRIUR3_24483, TRIUR3_24486, TRIUR3_24488, TRIUR3_24491, TRIUR3_24493, TRIUR3_24497, TRIUR3_24500, TRIUR3_24505, TRIUR3_24506, TRIUR3_24508, TRIUR3_24509, TRIUR3_24512, TRIUR3_24515, TRIUR3_24516, TRIUR3_24518, TRIUR3_24524, TRIUR3_24530,
TRIUR3_24534, TRIUR3_24535, TRIUR3_24536, TRIUR3_24537, TRIUR3_24538, TRIUR3_24542, TRIUR3_24544, TRIUR3_24546, TRIUR3_24548, TRIUR3_24554, TRIUR3_24558, TRIUR3_24565, TRIUR3_24573, TRIUR3_24580, TRIUR3_24582, TRIUR3_24584, TRIUR3_24587, TRIUR3_24591, TRIUR3_24592, TRIUR3_24596, TRIUR3_24598, TRIUR3_24599, TRIUR3_24606, TRIUR3_24608, TRIUR3_24611,
TRIUR3_24621, TRIUR3_24624, TRIUR3_24626, TRIUR3_24629, TRIUR3_24633, TRIUR3_24634, TRIUR3_24635, TRIUR3_24636, TRIUR3_24646, TRIUR3_24652, TRIUR3_24654, TRIUR3_24656, TRIUR3_24657, TRIUR3_24662, TRIUR3_24663, TRIUR3_24670, TRIUR3_24675, TRIUR3_24686, TRIUR3_24687, TRIUR3_24693, TRIUR3_24700, TRIUR3_24711, TRIUR3_24720, TRIUR3_24725, TRIUR3_24728,
TRIUR3_24739, TRIUR3_24748, TRIUR3_24749, TRIUR3_24753, TRIUR3_24759, TRIUR3_24763, TRIUR3_24765, TRIUR3_24769, TRIUR3_24771, TRIUR3_24774, TRIUR3_24787, TRIUR3_24788, TRIUR3_24790, TRIUR3_24797, TRIUR3_24799, TRIUR3_24802, TRIUR3_24804, TRIUR3_24813, TRIUR3_24816, TRIUR3_24837, TRIUR3_24839, TRIUR3_24845, TRIUR3_24848, TRIUR3_24853, TRIUR3_24872,
TRIUR3_24874, TRIUR3_24877, TRIUR3_24883, TRIUR3_24885, TRIUR3_24895, TRIUR3_24900, TRIUR3_24904, TRIUR3_24908, TRIUR3_24913, TRIUR3_24921, TRIUR3_24941, TRIUR3_24943, TRIUR3_24945, TRIUR3_24946, TRIUR3_24959, TRIUR3_24966, TRIUR3_24968, TRIUR3_24969, TRIUR3_24970, TRIUR3_24974, TRIUR3_24976, TRIUR3_24980, TRIUR3_24982, TRIUR3_24990, TRIUR3_24994,
TRIUR3_25004, TRIUR3_25005, TRIUR3_25020, TRIUR3_25022, TRIUR3_25024, TRIUR3_25025, TRIUR3_25026, TRIUR3_25028, TRIUR3_25030, TRIUR3_25033, TRIUR3_25034, TRIUR3_25038, TRIUR3_25043, TRIUR3_25049, TRIUR3_25053, TRIUR3_25055, TRIUR3_25061, TRIUR3_25069, TRIUR3_25071, TRIUR3_25072, TRIUR3_25078, TRIUR3_25087, TRIUR3_25090, TRIUR3_25092, TRIUR3_25093,
TRIUR3_25102, TRIUR3_25104, TRIUR3_25107, TRIUR3_25108, TRIUR3_25110, TRIUR3_25111, TRIUR3_25112, TRIUR3_25113, TRIUR3_25116, TRIUR3_25117, TRIUR3_25121, TRIUR3_25128, TRIUR3_25135, TRIUR3_25138, TRIUR3_25139, TRIUR3_25142, TRIUR3_25146, TRIUR3_25148, TRIUR3_25154, TRIUR3_25163, TRIUR3_25166, TRIUR3_25167, TRIUR3_25171, TRIUR3_25175, TRIUR3_25181,
TRIUR3_25184, TRIUR3_25189, TRIUR3_25191, TRIUR3_25192, TRIUR3_25195, TRIUR3_25214, TRIUR3_25216, TRIUR3_25220, TRIUR3_25221, TRIUR3_25223, TRIUR3_25231, TRIUR3_25232, TRIUR3_25233, TRIUR3_25234, TRIUR3_25238, TRIUR3_25239, TRIUR3_25240, TRIUR3_25248, TRIUR3_25263, TRIUR3_25275, TRIUR3_25276, TRIUR3_25277, TRIUR3_25282, TRIUR3_25286, TRIUR3_25288,
TRIUR3_25289, TRIUR3_25303, TRIUR3_25306, TRIUR3_25308, TRIUR3_25309, TRIUR3_25310, TRIUR3_25311, TRIUR3_25319, TRIUR3_25322, TRIUR3_25325, TRIUR3_25326, TRIUR3_25330, TRIUR3_25331, TRIUR3_25333, TRIUR3_25343, TRIUR3_25346, TRIUR3_25347, TRIUR3_25356, TRIUR3_25360, TRIUR3_25361, TRIUR3_25362, TRIUR3_25364, TRIUR3_25366, TRIUR3_25370, TRIUR3_25371,
TRIUR3_25386, TRIUR3_25391, TRIUR3_25392, TRIUR3_25397, TRIUR3_25399, TRIUR3_25401, TRIUR3_25408, TRIUR3_25410, TRIUR3_25416, TRIUR3_25419, TRIUR3_25421, TRIUR3_25424, TRIUR3_25425, TRIUR3_25428, TRIUR3_25430, TRIUR3_25436, TRIUR3_25441, TRIUR3_25446, TRIUR3_25447, TRIUR3_25449, TRIUR3_25459, TRIUR3_25462, TRIUR3_25463, TRIUR3_25465, TRIUR3_25467,
TRIUR3_25471, TRIUR3_25472, TRIUR3_25479, TRIUR3_25482, TRIUR3_25485, TRIUR3_25488, TRIUR3_25491, TRIUR3_25494, TRIUR3_25497, TRIUR3_25503, TRIUR3_25514, TRIUR3_25527, TRIUR3_25532, TRIUR3_25533, TRIUR3_25542, TRIUR3_25549, TRIUR3_25551, TRIUR3_25553, TRIUR3_25554, TRIUR3_25557, TRIUR3_25559, TRIUR3_25563, TRIUR3_25564, TRIUR3_25568, TRIUR3_25572,
TRIUR3_25574, TRIUR3_25575, TRIUR3_25577, TRIUR3_25585, TRIUR3_25588, TRIUR3_25608, TRIUR3_25614, TRIUR3_25625, TRIUR3_25630, TRIUR3_25635, TRIUR3_25636, TRIUR3_25644, TRIUR3_25645, TRIUR3_25651, TRIUR3_25653, TRIUR3_25668, TRIUR3_25670, TRIUR3_25671, TRIUR3_25672, TRIUR3_25676, TRIUR3_25678, TRIUR3_25679, TRIUR3_25680, TRIUR3_25682, TRIUR3_25683,
TRIUR3_25685, TRIUR3_25711, TRIUR3_25714, TRIUR3_25716, TRIUR3_25718, TRIUR3_25720, TRIUR3_25724, TRIUR3_25725, TRIUR3_25726, TRIUR3_25733, TRIUR3_25734, TRIUR3_25745, TRIUR3_25747, TRIUR3_25749, TRIUR3_25751, TRIUR3_25760, TRIUR3_25762, TRIUR3_25765, TRIUR3_25766, TRIUR3_25768, TRIUR3_25770, TRIUR3_25772, TRIUR3_25775, TRIUR3_25777, TRIUR3_25783,
TRIUR3_25787, TRIUR3_25788, TRIUR3_25796, TRIUR3_25804, TRIUR3_25810, TRIUR3_25813, TRIUR3_25815, TRIUR3_25817, TRIUR3_25821, TRIUR3_25825, TRIUR3_25830, TRIUR3_25835, TRIUR3_25843, TRIUR3_25848, TRIUR3_25849, TRIUR3_25850, TRIUR3_25854, TRIUR3_25857, TRIUR3_25866, TRIUR3_25868, TRIUR3_25874, TRIUR3_25882, TRIUR3_25884, TRIUR3_25887, TRIUR3_25889,
TRIUR3_25890, TRIUR3_25891, TRIUR3_25896, TRIUR3_25897, TRIUR3_25902, TRIUR3_25906, TRIUR3_25907, TRIUR3_25908, TRIUR3_25909, TRIUR3_25910, TRIUR3_25912, TRIUR3_25914, TRIUR3_25919, TRIUR3_25923, TRIUR3_25926, TRIUR3_25929, TRIUR3_25948, TRIUR3_25962, TRIUR3_25963, TRIUR3_25975, TRIUR3_25981, TRIUR3_25990, TRIUR3_25993, TRIUR3_26004, TRIUR3_26007,
TRIUR3_26011, TRIUR3_26012, TRIUR3_26014, TRIUR3_26016, TRIUR3_26020, TRIUR3_26024, TRIUR3_26026, TRIUR3_26029, TRIUR3_26032, TRIUR3_26034, TRIUR3_26035, TRIUR3_26036, TRIUR3_26038, TRIUR3_26039, TRIUR3_26045, TRIUR3_26046, TRIUR3_26048, TRIUR3_26056, TRIUR3_26058, TRIUR3_26064, TRIUR3_26066, TRIUR3_26069, TRIUR3_26073, TRIUR3_26074, TRIUR3_26075,
TRIUR3_26076, TRIUR3_26077, TRIUR3_26089, TRIUR3_26092, TRIUR3_26094, TRIUR3_26103, TRIUR3_26104, TRIUR3_26109, TRIUR3_26114, TRIUR3_26119, TRIUR3_26120, TRIUR3_26135, TRIUR3_26138, TRIUR3_26140, TRIUR3_26142, TRIUR3_26143, TRIUR3_26144, TRIUR3_26153, TRIUR3_26164, TRIUR3_26171, TRIUR3_26177, TRIUR3_26180, TRIUR3_26181, TRIUR3_26182, TRIUR3_26184,
TRIUR3_26190, TRIUR3_26194, TRIUR3_26196, TRIUR3_26200, TRIUR3_26202, TRIUR3_26205, TRIUR3_26208, TRIUR3_26210, TRIUR3_26212, TRIUR3_26214, TRIUR3_26217, TRIUR3_26222, TRIUR3_26228, TRIUR3_26229, TRIUR3_26234, TRIUR3_26237, TRIUR3_26240, TRIUR3_26245, TRIUR3_26249, TRIUR3_26251, TRIUR3_26253, TRIUR3_26257, TRIUR3_26260, TRIUR3_26271, TRIUR3_26272,
TRIUR3_26273, TRIUR3_26284, TRIUR3_26291, TRIUR3_26306, TRIUR3_26321, TRIUR3_26330, TRIUR3_26331, TRIUR3_26336, TRIUR3_26338, TRIUR3_26341, TRIUR3_26345, TRIUR3_26349, TRIUR3_26350, TRIUR3_26351, TRIUR3_26354, TRIUR3_26361, TRIUR3_26362, TRIUR3_26363, TRIUR3_26365, TRIUR3_26366, TRIUR3_26375, TRIUR3_26376, TRIUR3_26379, TRIUR3_26382, TRIUR3_26383,
TRIUR3_26385, TRIUR3_26391, TRIUR3_26399, TRIUR3_26404, TRIUR3_26406, TRIUR3_26416, TRIUR3_26418, TRIUR3_26423, TRIUR3_26430, TRIUR3_26439, TRIUR3_26440, TRIUR3_26441, TRIUR3_26442, TRIUR3_26450, TRIUR3_26451, TRIUR3_26454, TRIUR3_26455, TRIUR3_26456, TRIUR3_26457, TRIUR3_26459, TRIUR3_26460, TRIUR3_26468, TRIUR3_26479, TRIUR3_26483, TRIUR3_26484,
TRIUR3_26485, TRIUR3_26489, TRIUR3_26491, TRIUR3_26501, TRIUR3_26509, TRIUR3_26511, TRIUR3_26512, TRIUR3_26516, TRIUR3_26520, TRIUR3_26522, TRIUR3_26526, TRIUR3_26530, TRIUR3_26531, TRIUR3_26533, TRIUR3_26542, TRIUR3_26546, TRIUR3_26547, TRIUR3_26551, TRIUR3_26557, TRIUR3_26560, TRIUR3_26561, TRIUR3_26564, TRIUR3_26571, TRIUR3_26572, TRIUR3_26574,
TRIUR3_26583, TRIUR3_26587, TRIUR3_26588, TRIUR3_26589, TRIUR3_26592, TRIUR3_26593, TRIUR3_26595, TRIUR3_26608, TRIUR3_26611, TRIUR3_26614, TRIUR3_26618, TRIUR3_26623, TRIUR3_26625, TRIUR3_26628, TRIUR3_26635, TRIUR3_26636, TRIUR3_26640, TRIUR3_26644, TRIUR3_26647, TRIUR3_26661, TRIUR3_26664, TRIUR3_26665, TRIUR3_26672, TRIUR3_26673, TRIUR3_26677
